Transport, Inner Membrane in Desulfocarbo indianensis SCBM
Subsystem of EMBL GEMs Desulfocarbo indianensis SCBM, a genome-scale metabolic model of Desulfocarbo indianensis SCBM. It holds 93 reactions and 44 genes.
The model file names no subsystems; reactions are grouped by the subsystem or pathway that their identifiers have in BiGG, VMH, KEGG or MetaCyc, so a group may be only a fragment of its pathway.

- 2-Acyl-sn-glycero-3-phosphoglycerol (n-C12:0) [periplasm] => 2-Acyl-sn-glycero-3-phosphoglycerol (n-C12:0) [cytosol]. 2-Acyl-sn-glycero-3-phosphoglycerol (n-C12:0) transporter via facilitated diffusion (periplasm), no gene assigned.
- 2-Acyl-sn-glycero-3-phosphoglycerol (n-C14:0) [periplasm] => 2-Acyl-sn-glycero-3-phosphoglycerol (n-C14:0) [cytosol]. 2-Acyl-sn-glycero-3-phosphoglycerol (n-C14:0) transporter via facilitated diffusion (periplasm), no gene assigned.
- 2-Acyl-sn-glycero-3-phosphoglycerol (n-C14:1) [periplasm] => 2-Acyl-sn-glycero-3-phosphoglycerol (n-C14:1) [cytosol]. 2-Acyl-sn-glycero-3-phosphoglycerol (n-C14:1) transporter via facilitated diffusion (periplasm), no gene assigned.
- 2-Acyl-sn-glycero-3-phosphoglycerol (n-C16:0) [periplasm] => 2-Acyl-sn-glycero-3-phosphoglycerol (n-C16:0) [cytosol]. 2-Acyl-sn-glycero-3-phosphoglycerol (n-C16:0) transporter via facilitated diffusion (periplasm), no gene assigned.
- 2-Acyl-sn-glycero-3-phosphoglycerol (n-C16:1) [periplasm] => 2-Acyl-sn-glycero-3-phosphoglycerol (n-C16:1) [cytosol]. 2-Acyl-sn-glycero-3-phosphoglycerol (n-C16:1) transporter via facilitated diffusion (periplasm), no gene assigned.
- 2-Acyl-sn-glycero-3-phosphoglycerol (n-C18:0) [periplasm] => 2-Acyl-sn-glycero-3-phosphoglycerol (n-C18:0) [cytosol]. 2-Acyl-sn-glycero-3-phosphoglycerol (n-C18:0) transporter via facilitated diffusion (periplasm), no gene assigned.
- 2-Acyl-sn-glycero-3-phosphoglycerol (n-C18:1) [periplasm] => 2-Acyl-sn-glycero-3-phosphoglycerol (n-C18:1) [cytosol]. 2-Acyl-sn-glycero-3-phosphoglycerol (n-C18:1) transporter via facilitated diffusion (periplasm), no gene assigned.
- H+ [periplasm] + 3-Methylbutanoic acid [periplasm] => H+ [cytosol] + 3-Methylbutanoic acid [cytosol]. H+/Isovalerate symport (periplasm), encoded by WP_049674203.1.
- Sodium [periplasm] + 3-Methylbutanoic acid [periplasm] => Sodium [cytosol] + 3-Methylbutanoic acid [cytosol]. Na+/Isovalerate symport (periplasm), encoded by WP_049674203.1.
- H+ [periplasm] + 4-Hydroxyphenylacetate [periplasm] => H+ [cytosol] + 4-Hydroxyphenylacetate [cytosol]. 4 hydroxyphenylacetate transport in via proton symport periplasm, encoded by WP_049673812.1.
- Acetate [periplasm] + H+ [periplasm] <=> Acetate [cytosol] + H+ [cytosol]. Acetate reversible transport via proton symport (periplasm), encoded by WP_049674203.1.
- Acetate [periplasm] + Sodium [periplasm] <=> Acetate [cytosol] + Sodium [cytosol]. Na+/Acetate symport (periplasm), encoded by WP_049674203.1.
- ATP [cytosol] + H2O [cytosol] + D-Alanyl-D-alanine [periplasm] => ADP [cytosol] + D-Alanyl-D-alanine [cytosol] + H+ [cytosol] + Phosphate [cytosol]. D-alanyl-D-alanine (DalaDala) transport via ABC system (periplasm), no gene assigned.
- L-Asparagine [periplasm] + H+ [periplasm] <=> L-Asparagine [cytosol] + H+ [cytosol]. L-asparagine reversible transport via proton symport (periplasm), no gene assigned.
- H+ [periplasm] + Butanol [periplasm] <=> H+ [cytosol] + Butanol [cytosol]. Butanol transport via proton symport (periplasm), no gene assigned.
- Butyrate (n-C4:0) [periplasm] + H+ [periplasm] <=> Butyrate (n-C4:0) [cytosol] + H+ [cytosol]. Butyrate transport via proton symport, reversible (periplasm), encoded by WP_049674203.1.
- Butyrate (n-C4:0) [periplasm] + Sodium [periplasm] => Butyrate (n-C4:0) [cytosol] + Sodium [cytosol]. Butyrate transport via sodium symport (periplasm), encoded by WP_049674203.1.
- ATP [cytosol] + H2O [cytosol] + Calcium [periplasm] => ADP [cytosol] + Calcium [cytosol] + H+ [cytosol] + Phosphate [cytosol]. Calcium transport via ABC system (periplasm) (EC 3.6.3.8), encoded by WP_049673668.1.
- Catechol [periplasm] <=> Catechol [cytosol]. Catechol transport via diffusion   periplasm, no gene assigned.
- CO2 [periplasm] <=> CO2 [cytosol]. CO2 transporter via diffusion (periplasm), spontaneous (no gene).
- L-Cysteine [cytosol] => L-Cysteine [periplasm]. L-cysteine export via facilitated transport, encoded by WP_049674790.1.
- D-Alanine [periplasm] + H+ [periplasm] => D-Alanine [cytosol] + H+ [cytosol]. D-alanine transport in via proton symport (periplasm), no gene assigned.
- ATP [cytosol] + H2O [cytosol] + Ethanesulfonate [periplasm] => ADP [cytosol] + Ethanesulfonate [cytosol] + H+ [cytosol] + Phosphate [cytosol]. Ethanesulfonate transport via ABC system (periplasm), encoded by (WP_049674849.1 and WP_049675761.1 and WP_049676795.1) or (WP_049675760.1 and WP_049675761.1 and WP_053111497.1).
- Ethanol [periplasm] <=> Ethanol [cytosol]. Ethanol reversible transport via diffusion (periplasm), spontaneous (no gene).
- ATP [cytosol] + Enterochelin [cytosol] + H2O [cytosol] => ADP [cytosol] + H+ [cytosol] + Phosphate [cytosol] + Enterochelin [periplasm]. Enterochelin transport2 via ABC system periplasm, encoded by WP_049675131.1.
- ATP [cytosol] + H2O [cytosol] + Glycerol 3-phosphate [periplasm] => ADP [cytosol] + Glycerol 3-phosphate [cytosol] + H+ [cytosol] + Phosphate [cytosol]. Sn-Glycerol 3-phosphate transport via ABC system (periplasm) (EC 3.6.3.20), no gene assigned.
- Glycerol [cytosol] <=> Glycerol [periplasm]. Glycerol transport via channel (periplasm), spontaneous (no gene).
- H2O [periplasm] <=> H2O [cytosol]. H2O transport via diffusion (periplasm), spontaneous (no gene).
- H2 [periplasm] <=> H2 [cytosol]. Hydrogen transport diffusion (periplasm), spontaneous (no gene).
- ATP [cytosol] + H2O [cytosol] + L-Isoleucine [periplasm] => ADP [cytosol] + H+ [cytosol] + L-Isoleucine [cytosol] + Phosphate [cytosol]. L-isoleucine transport via ABC system (periplasm), encoded by (WP_049674277.1 and WP_049674278.1 and WP_049675337.1 and WP_049676175.1 and WP_049676945.1) or (WP_049674277.1 and WP_049674278.1 and WP_049676681.1 and WP_049676682.1 and WP_049676683.1).
- ATP [cytosol] + H2O [cytosol] + KDO(2)-lipid IV(A) [cytosol] => ADP [cytosol] + H+ [cytosol] + Phosphate [cytosol] + KDO(2)-lipid IV(A) [periplasm]. KDO(2)-lipid IV A transport via ABC system (periplasm), encoded by WP_049675131.1 or WP_049675974.1.
- ATP [cytosol] + H2O [cytosol] + L-Leucine [periplasm] => ADP [cytosol] + H+ [cytosol] + L-Leucine [cytosol] + Phosphate [cytosol]. L-leucine transport via ABC system (periplasm), encoded by (WP_049674277.1 and WP_049674278.1 and WP_049675338.1 and WP_082205636.1) or (WP_049674277.1 and WP_049674278.1 and WP_049675337.1 and WP_049676175.1 and WP_049676945.1) or (WP_049674277.1 and WP_049674278.1 and WP_049676681.1 and WP_049676682.1 and WP_049676683.1).
- 3 H+ [periplasm] + L-Malate [periplasm] => 3 H+ [cytosol] + L-Malate [cytosol]. Malate transport via proton symport (3 H) (periplasm), no gene assigned.
- Melibiose [cytosol] + H+ [periplasm] => H+ [cytosol] + Melibiose [periplasm]. Melibiose transport in via antiport (periplasm), no gene assigned.
- Methanol [periplasm] <=> Methanol [cytosol]. Methanol reversible transport via diffusion (periplasm), spontaneous (no gene).
- H+ [periplasm] + Mn2+ [periplasm] => H+ [cytosol] + Mn2+ [cytosol]. Manganese (Mn+2) transport in via proton symport (periplasm), encoded by WP_082205367.1.
- ATP [cytosol] + H2O [cytosol] + Methanesulfonate [periplasm] => ADP [cytosol] + H+ [cytosol] + Methanesulfonate [cytosol] + Phosphate [cytosol]. Methanesulfonate transport via ABC system (periplasm), encoded by (WP_049674849.1 and WP_049675761.1 and WP_049676795.1) or (WP_049675760.1 and WP_049675761.1 and WP_053111497.1).
- H+ [periplasm] + Nitrate [periplasm] => H+ [cytosol] + Nitrate [cytosol]. Nitrate transport in via proton symport (periplasm), no gene assigned.
- ATP [cytosol] + H2O [cytosol] + 1,2-didodecanoyl-sn-glycerol 3-phosphate [cytosol] => ADP [cytosol] + H+ [cytosol] + Phosphate [cytosol] + 1,2-didodecanoyl-sn-glycerol 3-phosphate [periplasm]. Phosphatidate transport via ABC system (n-C12:0, periplasm), encoded by WP_049675131.1 or WP_049675974.1.
- ATP [cytosol] + H2O [cytosol] + 1,2-ditetradecanoyl-sn-glycerol 3-phosphate [cytosol] => ADP [cytosol] + H+ [cytosol] + Phosphate [cytosol] + 1,2-ditetradecanoyl-sn-glycerol 3-phosphate [periplasm]. Phosphatidate transport via ABC system (n-C14:0, periplasm), encoded by WP_049675131.1 or WP_049675974.1.
- ATP [cytosol] + H2O [cytosol] + 1,2-ditetradec-7-enoyl-sn-glycerol 3-phosphate [cytosol] => ADP [cytosol] + H+ [cytosol] + Phosphate [cytosol] + 1,2-ditetradec-7-enoyl-sn-glycerol 3-phosphate [periplasm]. Phosphatidate transport via ABC system (n-C14:1, periplasm), encoded by WP_049675131.1 or WP_049675974.1.
- ATP [cytosol] + H2O [cytosol] + 1,2-dihexadecanoyl-sn-glycerol 3-phosphate [cytosol] => ADP [cytosol] + H+ [cytosol] + Phosphate [cytosol] + 1,2-dihexadecanoyl-sn-glycerol 3-phosphate [periplasm]. Phosphatidate transport via ABC system (n-C16:0, periplasm), encoded by WP_049675131.1 or WP_049675974.1.
- ATP [cytosol] + H2O [cytosol] + 1,2-dihexadec-9-enoyl-sn-glycerol 3-phosphate [cytosol] => ADP [cytosol] + H+ [cytosol] + Phosphate [cytosol] + 1,2-dihexadec-9-enoyl-sn-glycerol 3-phosphate [periplasm]. Phosphatidate transport via ABC system (n-C16:1, periplasm), encoded by WP_049675131.1 or WP_049675974.1.
- ATP [cytosol] + H2O [cytosol] + 1,2-dioctadecanoyl-sn-glycerol 3-phosphate [cytosol] => ADP [cytosol] + H+ [cytosol] + Phosphate [cytosol] + 1,2-dioctadecanoyl-sn-glycerol 3-phosphate [periplasm]. Phosphatidate transport via ABC system (n-C18:0, periplasm), encoded by WP_049675131.1 or WP_049675974.1.
- ATP [cytosol] + H2O [cytosol] + 1,2-dioctadec-11-enoyl-sn-glycerol 3-phosphate [cytosol] => ADP [cytosol] + H+ [cytosol] + Phosphate [cytosol] + 1,2-dioctadec-11-enoyl-sn-glycerol 3-phosphate [periplasm]. Phosphatidate transport via ABC system (n-C18:1, periplasm), encoded by WP_049675131.1 or WP_049675974.1.
- ATP [cytosol] + H2O [cytosol] + Phosphatidylethanolamine (didodecanoyl, n-C12:0) [cytosol] => ADP [cytosol] + H+ [cytosol] + Phosphate [cytosol] + Phosphatidylethanolamine (didodecanoyl, n-C12:0) [periplasm]. Phosphatidylethanolamine transport via ABC system (n-C12:0, periplasm), encoded by WP_049675131.1 or WP_049675974.1.
- ATP [cytosol] + H2O [cytosol] + Phosphatidylethanolamine (ditetradecanoyl, n-C14:0) [cytosol] => ADP [cytosol] + H+ [cytosol] + Phosphate [cytosol] + Phosphatidylethanolamine (ditetradecanoyl, n-C14:0) [periplasm]. Phosphatidylethanolamine transport via ABC system (n-C14:0, periplasm), encoded by WP_049675131.1 or WP_049675974.1.
- ATP [cytosol] + H2O [cytosol] + Phosphatidylethanolamine (ditetradec-7-enoyl, n-C14:1) [cytosol] => ADP [cytosol] + H+ [cytosol] + Phosphate [cytosol] + Phosphatidylethanolamine (ditetradec-7-enoyl, n-C14:1) [periplasm]. Phosphatidylethanolamine transport via ABC system (n-C14:1, periplasm), encoded by WP_049675131.1 or WP_049675974.1.
- ATP [cytosol] + H2O [cytosol] + Phosphatidylethanolamine (dihexadecanoyl, n-C16:0) [cytosol] => ADP [cytosol] + H+ [cytosol] + Phosphate [cytosol] + Phosphatidylethanolamine (dihexadecanoyl, n-C16:0) [periplasm]. Phosphatidylethanolamine transport via ABC system (n-C16:0, periplasm), encoded by WP_049675131.1 or WP_049675974.1.
- ATP [cytosol] + H2O [cytosol] + Phosphatidylethanolamine (dihexadec-9enoyl, n-C16:1) [cytosol] => ADP [cytosol] + H+ [cytosol] + Phosphate [cytosol] + Phosphatidylethanolamine (dihexadec-9enoyl, n-C16:1) [periplasm]. Phosphatidylethanolamine transport via ABC system (n-C16:1, periplasm), encoded by WP_049675131.1 or WP_049675974.1.
- ATP [cytosol] + H2O [cytosol] + Phosphatidylethanolamine (dioctadecanoyl, n-C18:0) [cytosol] => ADP [cytosol] + H+ [cytosol] + Phosphate [cytosol] + Phosphatidylethanolamine (dioctadecanoyl, n-C18:0) [periplasm]. Phosphatidylethanolamine transport via ABC system (n-C18:0, periplasm), encoded by WP_049675131.1 or WP_049675974.1.
- ATP [cytosol] + H2O [cytosol] + Phosphatidylethanolamine (dioctadec-11-enoyl, n-C18:1) [cytosol] => ADP [cytosol] + H+ [cytosol] + Phosphate [cytosol] + Phosphatidylethanolamine (dioctadec-11-enoyl, n-C18:1) [periplasm]. Phosphatidylethanolamine transport via ABC system (n-C18:1, periplasm), encoded by WP_049675131.1 or WP_049675974.1.
- ATP [cytosol] + H2O [cytosol] + Phosphatidylglycerol (didodecanoyl, n-C12:0) [cytosol] => ADP [cytosol] + H+ [cytosol] + Phosphate [cytosol] + Phosphatidylglycerol (didodecanoyl, n-C12:0) [periplasm]. Phosphatidylglycerol transport via ABC system (n-C12:0, periplasm), encoded by WP_049675131.1 or WP_049675974.1.
- ATP [cytosol] + H2O [cytosol] + Phosphatidylglycerol (ditetradecanoyl, n-C14:0) [cytosol] => ADP [cytosol] + H+ [cytosol] + Phosphate [cytosol] + Phosphatidylglycerol (ditetradecanoyl, n-C14:0) [periplasm]. Phosphatidylglycerol transport via ABC system (n-C14:0, periplasm), encoded by WP_049675131.1 or WP_049675974.1.
- ATP [cytosol] + H2O [cytosol] + Phosphatidylglycerol (ditetradec-7-enoyl, n-C14:1) [cytosol] => ADP [cytosol] + H+ [cytosol] + Phosphate [cytosol] + Phosphatidylglycerol (ditetradec-7-enoyl, n-C14:1) [periplasm]. Phosphatidylglycerol transport via ABC system (n-C14:1, periplasm), encoded by WP_049675131.1 or WP_049675974.1.
- ATP [cytosol] + H2O [cytosol] + Phosphatidylglycerol (dihexadecanoyl, n-C16:0) [cytosol] => ADP [cytosol] + H+ [cytosol] + Phosphate [cytosol] + Phosphatidylglycerol (dihexadecanoyl, n-C16:0) [periplasm]. Phosphatidylglycerol transport via ABC system (n-C16:0, periplasm), encoded by WP_049675131.1 or WP_049675974.1.
- ATP [cytosol] + H2O [cytosol] + Phosphatidylglycerol (dihexadec-9-enoyl, n-C16:1) [cytosol] => ADP [cytosol] + H+ [cytosol] + Phosphate [cytosol] + Phosphatidylglycerol (dihexadec-9-enoyl, n-C16:1) [periplasm]. Phosphatidylglycerol transport via ABC system (n-C16:1, periplasm), encoded by WP_049675131.1 or WP_049675974.1.
- ATP [cytosol] + H2O [cytosol] + Phosphatidylglycerol (dioctadecanoyl, n-C18:0) [cytosol] => ADP [cytosol] + H+ [cytosol] + Phosphate [cytosol] + Phosphatidylglycerol (dioctadecanoyl, n-C18:0) [periplasm]. Phosphatidylglycerol transport via ABC system (n-C18:0, periplasm), encoded by WP_049675131.1 or WP_049675974.1.
- ATP [cytosol] + H2O [cytosol] + Phosphatidylglycerol (dioctadec-11-enoyl, n-C18:1) [cytosol] => ADP [cytosol] + H+ [cytosol] + Phosphate [cytosol] + Phosphatidylglycerol (dioctadec-11-enoyl, n-C18:1) [periplasm]. Phosphatidylglycerol transport via ABC system (n-C18:1, periplasm), encoded by WP_049675131.1 or WP_049675974.1.
- ATP [cytosol] + H2O [cytosol] + Phosphatidylglycerophosphate (didodecanoyl, n-C12:0) [cytosol] => ADP [cytosol] + H+ [cytosol] + Phosphate [cytosol] + Phosphatidylglycerophosphate (didodecanoyl, n-C12:0) [periplasm]. Phosphatidylglycerophosphate transport via ABC system (n-C12:0, periplasm), encoded by WP_049675131.1 or WP_049675974.1.
- ATP [cytosol] + H2O [cytosol] + Phosphatidylglycerophosphate (ditetradecanoyl, n-C14:0) [cytosol] => ADP [cytosol] + H+ [cytosol] + Phosphate [cytosol] + Phosphatidylglycerophosphate (ditetradecanoyl, n-C14:0) [periplasm]. Phosphatidylglycerophosphate transport via ABC system (n-C14:0, periplasm), encoded by WP_049675131.1 or WP_049675974.1.
- ATP [cytosol] + H2O [cytosol] + Phosphatidylglycerophosphate (ditetradec-7-enoyl, n-C14:1) [cytosol] => ADP [cytosol] + H+ [cytosol] + Phosphate [cytosol] + Phosphatidylglycerophosphate (ditetradec-7-enoyl, n-C14:1) [periplasm]. Phosphatidylglycerophosphate transport via ABC system (n-C14:1, periplasm), encoded by WP_049675131.1 or WP_049675974.1.
- ATP [cytosol] + H2O [cytosol] + Phosphatidylglycerophosphate (dihexadecanoyl, n-C16:0) [cytosol] => ADP [cytosol] + H+ [cytosol] + Phosphate [cytosol] + Phosphatidylglycerophosphate (dihexadecanoyl, n-C16:0) [periplasm]. Phosphatidylglycerophosphate transport via ABC system (n-C16:0, periplasm), encoded by WP_049675131.1 or WP_049675974.1.
- ATP [cytosol] + H2O [cytosol] + Phosphatidylglycerophosphate (dihexadec-9-enoyl, n-C16:1) [cytosol] => ADP [cytosol] + H+ [cytosol] + Phosphate [cytosol] + Phosphatidylglycerophosphate (dihexadec-9-enoyl, n-C16:1) [periplasm]. Phosphatidylglycerophosphate transport via ABC system (n-C16:1, periplasm), encoded by WP_049675131.1 or WP_049675974.1.
- ATP [cytosol] + H2O [cytosol] + Phosphatidylglycerophosphate (dioctadecanoyl, n-C18:0) [cytosol] => ADP [cytosol] + H+ [cytosol] + Phosphate [cytosol] + Phosphatidylglycerophosphate (dioctadecanoyl, n-C18:0) [periplasm]. Phosphatidylglycerophosphate transport via ABC system (n-C18:0, periplasm), encoded by WP_049675131.1 or WP_049675974.1.
- ATP [cytosol] + H2O [cytosol] + Phosphatidylglycerophosphate (dioctadec-11-enoyl, n-C18:1) [cytosol] => ADP [cytosol] + H+ [cytosol] + Phosphate [cytosol] + Phosphatidylglycerophosphate (dioctadec-11-enoyl, n-C18:1) [periplasm]. Phosphatidylglycerophosphate transport via ABC system (n-C18:1, periplasm), encoded by WP_049675131.1 or WP_049675974.1.
- 3 Sodium [periplasm] + Phosphate [periplasm] => 3 Sodium [cytosol] + Phosphate [cytosol]. Phosphate transport in via three Na+ symporter (periplasm), encoded by WP_049673680.1.
- H2O [cytosol] + Diphosphate [cytosol] => 2 Phosphate [cytosol] + H+ [periplasm]. Inorganic diphosphatase (one proton translocation) (periplasm) (EC 3.6.1.1), encoded by WP_049673122.1.
- H+ [periplasm] + Propionate (n-C3:0) [periplasm] => H+ [cytosol] + Propionate (n-C3:0) [cytosol]. H+/Propionate symporter (periplasm), encoded by WP_049674203.1.
- Sodium [periplasm] + Propionate (n-C3:0) [periplasm] => Sodium [cytosol] + Propionate (n-C3:0) [cytosol]. Na+/Propionate symporter (periplasm), encoded by WP_049674203.1.
- H+ [periplasm] + Pyruvate [periplasm] <=> H+ [cytosol] + Pyruvate [cytosol]. Pyruvate reversible transport via proton symport (periplasm), encoded by WP_049674203.1.
- Sodium [periplasm] + Pyruvate [periplasm] => Sodium [cytosol] + Pyruvate [cytosol]. Pyruvate transport via sodium symport, encoded by WP_049674203.1.
- ATP [cytosol] + H2O [cytosol] + D-Ribose [periplasm] => ADP [cytosol] + H+ [cytosol] + Phosphate [cytosol] + D-Ribose [cytosol]. D-ribose transport via ABC system (periplasm) (EC 3.6.3.17), encoded by WP_049675331.1.
- ATP [cytosol] + H2O [cytosol] + Salmochelin-S4 [cytosol] => ADP [cytosol] + H+ [cytosol] + Phosphate [cytosol] + Salmochelin-S4 [periplasm]. Salmochelin S4 transport via ABC system periplasm, encoded by WP_049675131.1.
- ATP [cytosol] + H2O [cytosol] + L-Threonine [periplasm] => ADP [cytosol] + H+ [cytosol] + Phosphate [cytosol] + L-Threonine [cytosol]. L-threonine transport via ABC system (periplasm), encoded by WP_049674277.1 and WP_049674278.1 and WP_049675337.1 and WP_049676175.1 and WP_049676945.1.
- H+ [periplasm] + L-Threonine [periplasm] <=> H+ [cytosol] + L-Threonine [cytosol]. L-threonine reversible transport via proton symport (periplasm), no gene assigned.
- Urea [periplasm] <=> Urea [cytosol]. Urea transport via facilitate diffusion (periplasm), no gene assigned.
- ATP [cytosol] + H2O [cytosol] + L-Valine [periplasm] => ADP [cytosol] + H+ [cytosol] + Phosphate [cytosol] + L-Valine [cytosol]. L-valine transport via ABC system (periplasm), encoded by (WP_049674277.1 and WP_049674278.1 and WP_049675337.1 and WP_049676175.1 and WP_049676945.1) or (WP_049674277.1 and WP_049674278.1 and WP_049676681.1 and WP_049676682.1 and WP_049676683.1).
- Cadmium [cytosol] + H+ [periplasm] + Potassium [periplasm] => H+ [cytosol] + Potassium [cytosol] + Cadmium [periplasm]. Cadmium (Cd+2) transport out via proton antiport (periplasm), encoded by WP_049675275.1 and WP_049675278.1 and WP_049676796.1 and WP_082204811.1.
- Potassium [cytosol] + Ammonium [periplasm] => Ammonium [cytosol] + Potassium [periplasm]. Ammonium transport out via K+ antiport (periplasm), encoded by WP_049674581.1.
- Co2+ [cytosol] + H+ [periplasm] + Potassium [periplasm] => H+ [cytosol] + Potassium [cytosol] + Co2+ [periplasm]. Cobalt transport out via proton antiporter (periplasm), encoded by WP_049675275.1 and WP_049675278.1 and WP_049676796.1 and WP_082204811.1.
- Fe2+ [cytosol] + H+ [periplasm] + Potassium [periplasm] => H+ [cytosol] + Potassium [cytosol] + Fe2+ [periplasm]. Iron(II) transport out via antiport (periplasm), encoded by WP_049675275.1 and WP_049675278.1 and WP_049676796.1 and WP_082204811.1.
- Nickel [cytosol] + H+ [periplasm] + Potassium [periplasm] => H+ [cytosol] + Potassium [cytosol] + Nickel [periplasm]. Nickel transport out via antiport (periplasm), encoded by WP_049675275.1 and WP_049675278.1 and WP_049676796.1 and WP_082204811.1.
- Zinc [cytosol] + H+ [periplasm] + Potassium [periplasm] => H+ [cytosol] + Potassium [cytosol] + Zinc [periplasm]. Zinc transport out via antiport (periplasm), encoded by WP_049675275.1 and WP_049675278.1 and WP_049676796.1 and WP_082204811.1.
- H+ [periplasm] + D Arabinose [periplasm] => H+ [cytosol] + D Arabinose [cytosol]. D-arabinose transport via proton symport (periplasm), encoded by WP_049673142.1.
- H+ [periplasm] + D Arabinose [cytosol] => H+ [cytosol] + D Arabinose [periplasm]. D-arabinose transport via proton antiport (periplasm), encoded by WP_049675401.1.
- Formate [periplasm] + H+ [periplasm] => Formate [cytosol] + H+ [cytosol]. Formate transport via proton symport (uptake only, periplasm), encoded by WP_049675020.1.
- Formate [cytosol] => Formate [periplasm]. Formate transport via diffusion (cytoplasm to periplasm), encoded by WP_049675020.1.
- Formate [cytosol] + Oxalate [periplasm] <=> Oxalate [cytosol] + Formate [periplasm]. Oxalate:Formate antiporter (periplasm), encoded by WP_082205497.1.
- ATP [cytosol] + Reduced glutathione [cytosol] + H2O [cytosol] => ADP [cytosol] + H+ [cytosol] + Phosphate [cytosol] + Reduced glutathione [periplasm]. Glutathione export via ABC system (cytoplasm to periplasm), no gene assigned.
- ATP [cytosol] + H2O [cytosol] + Reduced glutathione [periplasm] => ADP [cytosol] + Reduced glutathione [cytosol] + H+ [cytosol] + Phosphate [cytosol]. Reduced glutathione via ABC system (periplasm), encoded by (WP_049674476.1 and WP_049674477.1 and WP_049674479.1 and WP_049675578.1) or (WP_049674476.1 and WP_049674477.1 and WP_049675578.1 and WP_053111491.1) or (WP_049674476.1 and WP_049675578.1 and WP_049675579.1 and WP_053111491.1) or (WP_049674477.1 and WP_049674479.1 and WP_049675578.1 and WP_049676525.1) or (WP_049674477.1 and WP_049675578.1 and WP_049676525.1 and WP_053111491.1).
- H+ [cytosol] + Indole [cytosol] => H+ [periplasm] + Indole [periplasm]. Indole transport via proton symport, irreversible (periplasm), encoded by WP_049673331.1 or (WP_049673330.1 and WP_049673331.1) or (WP_049673330.1 and WP_049673331.1 and WP_049675274.1).
- H+ [periplasm] + Indole [periplasm] <=> H+ [cytosol] + Indole [cytosol]. Indole transport via proton symport, reversible (periplasm), no gene assigned.

Genes: WP_049674203.1, WP_049673812.1, WP_049673668.1, WP_049675275.1, WP_049675278.1, WP_049676796.1, WP_082204811.1, WP_049674790.1, WP_049673142.1, WP_049675401.1, WP_049674849.1, WP_049675761.1, WP_049676795.1, WP_049675760.1, WP_053111497.1, WP_049675131.1, WP_049675020.1, WP_049674476.1, WP_049674477.1, WP_049674479.1, WP_049675578.1, WP_053111491.1, WP_049675579.1, WP_049676525.1, WP_049674277.1, WP_049674278.1, WP_049675337.1, WP_049676175.1, WP_049676945.1, WP_049676681.1, WP_049676682.1, WP_049676683.1, WP_049673331.1, WP_049673330.1, WP_049675274.1, WP_049675974.1, WP_049675338.1, WP_082205636.1, WP_082205367.1, WP_049674581.1, WP_082205497.1, WP_049673680.1, WP_049673122.1, WP_049675331.1